Organism: Mycobacterium adipatum. Proteins placed by automatic annotation (unreviewed entries).

Sub-pathway: succinyl-CoA from 2-oxoglutarate (dehydrogenase route)
Step 1 of 1: dihydrolipoyllysine-residue succinyltransferase (EC 2.3.1.61); oxoglutarate dehydrogenase (succinyl-transferring) (EC 1.2.4.2); 2-hydroxy-3-oxoadipate synthase (EC 2.2.1.5); 2-oxoglutarate decarboxylase (EC 4.1.1.71). Genes: kgd (A7U43_10085, A0A172UKA8)
  N(6)-[(R)-dihydrolipoyl]-L-lysyl-[protein] + succinyl-CoA = N(6)-[(R)-S(8)-succinyldihydrolipoyl]-L-lysyl-[protein] + CoA [RHEA:15213]
  N(6)-[(R)-lipoyl]-L-lysyl-[protein] + 2-oxoglutarate + H(+) = N(6)-[(R)-S(8)-succinyldihydrolipoyl]-L-lysyl-[protein] + CO2 [RHEA:12188]
  glyoxylate + 2-oxoglutarate + H(+) = 2-hydroxy-3-oxoadipate + CO2 [RHEA:14341]
  2-oxoglutarate + H(+) = succinate semialdehyde + CO2 [RHEA:10524]

Sub-pathway: succinate from succinyl-CoA (ligase route)
Step 1 of 1: succinate--CoA ligase (ADP-forming) (EC 6.2.1.5); succinate--CoA ligase (GDP-forming) (EC 6.2.1.4). Genes: sucC (A7U43_24455, A0A172US41), sucD (A7U43_24450, A0A172USG5)
  succinate + ATP + CoA = succinyl-CoA + ADP + phosphate [RHEA:17661]
  GTP + succinate + CoA = succinyl-CoA + GDP + phosphate [RHEA:22120]

Sub-pathway: fumarate from succinate (eukaryal route)
Step 1 of 1: succinate dehydrogenase (EC 1.3.5.1). Genes: A7U43_23615 (A0A172USA7)
  a quinone + succinate = fumarate + a quinol [RHEA:40523]

Sub-pathway: (S)-malate from fumarate
Step 1 of 1: fumarate hydratase (EC 4.2.1.2). Genes: aspA (A7U43_09285, A0A172UKD5)
  (S)-malate = fumarate + H2O [RHEA:12460]

Sub-pathway: oxaloacetate from (S)-malate (quinone route)
Step 1 of 1: malate dehydrogenase (quinone) (EC 1.1.5.4). Genes: mqo (A7U43_13905, A0A172UM14), mqo (A7U43_19435, A0A172UPI4)
  (S)-malate + a quinone = a quinol + oxaloacetate [RHEA:46012]

Sub-pathway: isocitrate from oxaloacetate
Step 1 of 2: citrate synthase (unknown stereospecificity) (EC 2.3.3.16); citrate (Si)-synthase (EC 2.3.3.1). Genes: A7U43_08255 (A0A172UU67)
  oxaloacetate + acetyl-CoA + H2O = citrate + CoA + H(+) [RHEA:16845]
Step 2 of 2: aconitate hydratase (EC 4.2.1.3); 2-methylisocitrate dehydratase (EC 4.2.1.99). Genes: A7U43_17375 (A0A172UP64)
  citrate = D-threo-isocitrate [RHEA:10336]
  (2S,3R)-3-hydroxybutane-1,2,3-tricarboxylate = 2-methyl-cis-aconitate + H2O [RHEA:17941]

Not placed at a step:
Other members. Genes: A7U43_08235 (A0A172UJS4)

Pathway: tricarboxylic acid cycle (carbohydrate metabolism) in Mycobacterium adipatum.
